Organism: Desulfotomaculum nigrificans CO-1-SRB. Proteins placed by automatic annotation (unreviewed entries).

Sub-pathway: prephenate from chorismate
Step 1 of 1: chorismate mutase (EC 5.4.99.5). Genes: Desca_2024 (F6B991)
  chorismate = prephenate [RHEA:13897]

Pathway: prephenate biosynthesis (metabolic intermediate biosynthesis) in Desulfotomaculum nigrificans CO-1-SRB.
